D-gluconate degradation in Arenaria interpres

Class: Carbohydrate acid metabolism. Proteins placed by automatic annotation (unreviewed entries).

Member: gluconokinase (EC 2.7.1.12). Genes: Idnk (AREINT_R05467, A0A7L0HTR9)
  D-gluconate + ATP = 6-phospho-D-gluconate + ADP + H(+) [RHEA:19433]
